Organism: Mycobacterium florentinum. Proteins placed by automatic annotation (unreviewed entries).

Sub-pathway: heme O from protoheme
Step 1 of 1: heme o synthase (EC 2.5.1.141). Genes: ctaB (AWC05_19145, A0A1X1UAY1)
  heme b + (2E,6E)-farnesyl diphosphate + H2O = Fe(II)-heme o + diphosphate [RHEA:28070]

Pathway: heme O biosynthesis (porphyrin-containing compound metabolism) in Mycobacterium florentinum.
